Clusters of the STRING functional association network
Organism: Prevotella bivia

Mixed, incl. Double-stranded DNA binding, and Thylakoid: KXO15168.1, KXO15169.1, KXO15170.1, KXO15171.1, KXO15172.1, KXO15173.1, KXO15174.1, KXO15175.1, KXO15176.1, KXO15177.1, KXO15178.1
Mixed, incl. Thylakoid, and Single-stranded RNA binding: KXO15173.1, KXO15174.1, KXO15175.1, KXO15176.1, KXO15177.1, KXO15178.1
Mixed, incl. Helix-turn-helix XRE-family like proteins, and Regulation of growth: KXO17543.1, KXO17544.1, KXO17545.1, KXO17546.1, KXO15630.1, KXO15631.1, KXO15632.1, KXO15633.1, KXO15634.1, KXO15635.1, KXO15636.1
Mixed, incl. Protein of unknown function DUF3853, and Helix-turn-helix XRE-family like proteins: KXO15632.1, KXO15633.1, KXO15634.1, KXO15635.1, KXO15636.1
Mixed, incl. DNA-methyltransferase activity, and SOS response: KXO16102.1, KXO15925.1, KXO15926.1, KXO15927.1, KXO15928.1, KXO15929.1, KXO15930.1, KXO15931.1, KXO15932.1, KXO15933.1, KXO15934.1, KXO15935.1, KXO15936.1, KXO15728.1, KXO15729.1, KXO15730.1, KXO15731.1, KXO15732.1, KXO15733.1, KXO15734.1, KXO15133.1
Mixed, incl. SOS response, and Protein of unknown function with HXXEE motif: KXO15925.1, KXO15926.1, KXO15927.1, KXO15928.1, KXO15929.1, KXO15930.1, KXO15931.1, KXO15932.1, KXO15933.1, KXO15934.1, KXO15935.1, KXO15936.1, KXO15729.1
Protein of unknown function with HXXEE motif, and SOS response: KXO15931.1, KXO15932.1, KXO15933.1, KXO15935.1, KXO15936.1
Mixed, incl. Site-specific DNA-methyltransferase (adenine-specific) activity, and MerR HTH family regulatory protein: KXO15925.1, KXO15926.1, KXO15927.1, KXO15928.1, KXO15929.1, KXO15930.1
Mixed, incl. C-5 methylation of cytosine, and Helix-turn-helix XRE-family like proteins: KXO15728.1, KXO15731.1, KXO15732.1, KXO15733.1, KXO15734.1
Mixed, incl. Protein folding, and ATP-dependent peptidase activity: dnaK, KXO18381.1, KXO18378.1, KXO18342.1, KXO18192.1, KXO18193.1, KXO18194.1, KXO18127.1, KXO18128.1, KXO18090.1, clpB, alaS, ftsH, KXO17906.1, KXO17931.1, KXO17932.1, glpK, KXO17563.1, clpP, clpX, KXO17518.1, grpE, dnaJ, groL, groS, KXO15250.1, KXO14855.1, KXO14677.1
Chaperone, and ATP-dependent peptidase activity: dnaK, KXO18381.1, KXO18342.1, KXO18127.1, KXO18128.1, KXO18090.1, clpB, ftsH, KXO17906.1, KXO17563.1, clpP, clpX, grpE, dnaJ, groL, groS, KXO15250.1, KXO14855.1
Mixed, incl. TonB-dependent Receptor Plug Domain, and Tetratricopeptide-like helical domain superfamily: KXO18485.1, KXO18442.1, KXO18443.1, KXO18252.1, KXO18253.1, KXO18216.1, KXO18217.1, KXO18218.1, KXO18219.1, KXO18220.1, KXO18221.1, KXO17836.1, KXO17682.1, KXO17683.1, KXO17602.1, KXO17603.1, KXO17604.1, KXO17605.1, KXO17606.1, KXO17607.1, KXO17608.1, KXO17609.1, KXO17610.1, KXO17520.1, KXO17480.1, KXO17481.1, KXO17482.1, KXO17031.1, KXO16978.1, KXO16653.1, KXO16654.1, KXO15621.1, KXO15622.1, KXO15623.1, KXO15590.1, KXO15591.1, KXO15592.1, KXO15342.1, KXO15343.1, KXO15294.1, KXO15310.1, KXO15311.1, KXO15312.1, KXO15313.1, KXO15314.1, KXO15315.1, KXO15278.1, KXO15279.1, KXO15280.1, KXO15281.1, KXO14891.1, KXO14892.1, KXO14667.1, KXO14668.1, KXO14669.1, KXO14670.1, KXO14671.1
Mixed, incl. TonB-dependent Receptor Plug Domain, and Tetratricopeptide-like helical domain superfamily: KXO18485.1, KXO18442.1, KXO18443.1, KXO18252.1, KXO18253.1, KXO18217.1, KXO18218.1, KXO17836.1, KXO17602.1, KXO17603.1, KXO17604.1, KXO17605.1, KXO17606.1, KXO17607.1, KXO17608.1, KXO17609.1, KXO17610.1, KXO17520.1, KXO17480.1, KXO17481.1, KXO17482.1, KXO17031.1, KXO16978.1, KXO16653.1, KXO16654.1, KXO15621.1, KXO15622.1, KXO15623.1, KXO15590.1, KXO15591.1, KXO15592.1, KXO15294.1, KXO15310.1, KXO15311.1, KXO15312.1, KXO15313.1, KXO15314.1, KXO15315.1, KXO15278.1, KXO15279.1, KXO15280.1, KXO15281.1, KXO14891.1, KXO14892.1, KXO14667.1, KXO14668.1, KXO14669.1, KXO14670.1, KXO14671.1
Mixed, incl. TonB-dependent outer membrane protein, SusC/RagA, and Tetratricopeptide-like helical domain superfamily: KXO18442.1, KXO18443.1, KXO18217.1, KXO18218.1, KXO17836.1, KXO17602.1, KXO17603.1, KXO17604.1, KXO17605.1, KXO17606.1, KXO17607.1, KXO17608.1, KXO17609.1, KXO17610.1, KXO17520.1, KXO17031.1, KXO16653.1, KXO16654.1, KXO15621.1, KXO15622.1, KXO15623.1, KXO15590.1, KXO15591.1, KXO15592.1, KXO15310.1, KXO15311.1, KXO15312.1, KXO15313.1, KXO15314.1, KXO15315.1, KXO15278.1, KXO15279.1, KXO15280.1, KXO15281.1, KXO14667.1, KXO14668.1, KXO14669.1, KXO14670.1, KXO14671.1
Mixed, incl. TonB-dependent outer membrane protein SusC/RagA, conserved site, and Starch-binding associating with outer membrane: KXO18442.1, KXO18443.1, KXO18217.1, KXO18218.1, KXO17836.1, KXO17520.1, KXO17031.1, KXO16653.1, KXO16654.1, KXO15621.1, KXO15622.1, KXO15623.1, KXO15590.1, KXO15591.1, KXO15592.1, KXO15310.1, KXO15311.1, KXO15312.1, KXO15313.1, KXO15314.1, KXO15315.1, KXO15278.1, KXO15279.1, KXO15280.1, KXO15281.1, KXO14667.1, KXO14668.1, KXO14669.1, KXO14670.1, KXO14671.1
Mixed, incl. TonB-dependent outer membrane protein SusC/RagA, conserved site, and Starch-binding associating with outer membrane: KXO18442.1, KXO18443.1, KXO18217.1, KXO18218.1, KXO17836.1, KXO17520.1, KXO17031.1, KXO16653.1, KXO16654.1, KXO15621.1, KXO15622.1, KXO15623.1, KXO15590.1, KXO15591.1, KXO15592.1, KXO15278.1, KXO15279.1, KXO15280.1, KXO15281.1, KXO14667.1, KXO14668.1, KXO14669.1, KXO14670.1, KXO14671.1
Mixed, incl. Vitamin transport, and Starch-binding associating with outer membrane: KXO18442.1, KXO18443.1, KXO18217.1, KXO18218.1, KXO17836.1, KXO17520.1, KXO17031.1, KXO16653.1, KXO16654.1, KXO15621.1, KXO15622.1, KXO15623.1, KXO15590.1, KXO15591.1, KXO15592.1, KXO15278.1, KXO15279.1, KXO15280.1, KXO15281.1
Mixed, incl. TonB-dependent outer membrane protein SusC/RagA, conserved site, and Starch-binding associating with outer membrane: KXO18217.1, KXO18218.1, KXO15621.1, KXO15622.1, KXO15623.1, KXO15590.1, KXO15591.1, KXO15592.1, KXO15278.1, KXO15279.1, KXO15280.1, KXO15281.1
Mixed, incl. Putative zinc-binding metallo-peptidase, and Starch-binding associating with outer membrane: KXO15621.1, KXO15622.1, KXO15623.1, KXO15278.1, KXO15279.1, KXO15280.1, KXO15281.1
Chaperone, and DnaJ domain: dnaK, KXO18381.1, KXO18127.1, KXO18128.1, clpB, KXO17563.1, grpE, dnaJ, groL, groS, KXO14855.1
Mixed, incl. DnaJ domain, and Peptidyl-proline modification: dnaK, KXO18381.1, KXO18127.1, KXO18128.1, KXO17563.1, KXO14855.1
SusD-like 2, and Vitamin transport: KXO18442.1, KXO18443.1, KXO17836.1, KXO16653.1, KXO16654.1
Mixed, incl. Concanavalin A-like lectin/glucanases superfamily, and SusD-like: KXO14667.1, KXO14668.1, KXO14669.1, KXO14670.1, KXO14671.1
Mixed, incl. Domain of unknown function (DUF1735), and SusD-like: KXO15310.1, KXO15311.1, KXO15312.1, KXO15313.1, KXO15314.1, KXO15315.1
Mixed, incl. Extracellular space, and Peptidase M16, zinc-binding site: KXO17604.1, KXO17605.1, KXO17606.1, KXO17607.1, KXO17608.1, KXO17609.1
Mixed, incl. Siderophore transport, and Carbohydrate derivative transmembrane transporter activity: KXO18485.1, KXO17480.1, KXO17481.1, KXO17482.1, KXO15294.1, KXO14891.1, KXO14892.1
Mixed, incl. Domain of unknown function DUF1735, and Thioredoxin-like: KXO18216.1, KXO18219.1, KXO18220.1, KXO18221.1, KXO17682.1, KXO17683.1, KXO15342.1, KXO15343.1
Mixed, incl. Cell outer membrane, and Transposition: KXO18462.1, KXO18444.1, KXO18445.1, KXO18447.1, KXO18448.1, KXO18396.1, KXO18303.1, KXO18304.1, KXO18305.1, KXO18306.1, KXO18307.1, KXO17813.1, KXO17814.1, KXO17815.1, KXO17816.1, KXO17808.1, KXO17458.1, KXO17459.1, KXO17268.1, KXO17269.1, KXO17270.1, KXO17271.1, KXO16822.1, KXO16808.1, KXO16809.1, KXO16638.1, KXO16639.1, KXO16640.1, KXO16086.1, KXO16087.1, KXO15597.1, KXO15465.1, KXO15188.1, KXO15189.1, KXO15190.1, KXO15158.1, KXO15028.1, KXO15029.1, KXO15030.1, KXO15031.1, KXO15033.1, KXO15034.1, KXO14956.1, KXO14518.1, KXO14519.1, KXO14520.1, KXO14521.1
Mixed, incl. Transposition, and Carboxypeptidase-like, regulatory domain superfamily: KXO18462.1, KXO18444.1, KXO18445.1, KXO18447.1, KXO18448.1, KXO18396.1, KXO18303.1, KXO18304.1, KXO18305.1, KXO18306.1, KXO18307.1, KXO17813.1, KXO17814.1, KXO17815.1, KXO17816.1, KXO17808.1, KXO17268.1, KXO17269.1, KXO17270.1, KXO17271.1, KXO16822.1, KXO16808.1, KXO16809.1, KXO16638.1, KXO16639.1, KXO16640.1, KXO16086.1, KXO16087.1, KXO15597.1, KXO15465.1, KXO15188.1, KXO15189.1, KXO15190.1, KXO15158.1, KXO15028.1, KXO15029.1, KXO15030.1, KXO15031.1, KXO15033.1, KXO15034.1, KXO14956.1
Mixed, incl. Carboxypeptidase-like, regulatory domain superfamily, and Transposition: KXO18462.1, KXO18444.1, KXO18445.1, KXO18447.1, KXO18448.1, KXO18396.1, KXO18303.1, KXO18304.1, KXO18305.1, KXO18306.1, KXO18307.1, KXO17813.1, KXO17814.1, KXO17815.1, KXO17816.1, KXO17808.1, KXO17268.1, KXO17269.1, KXO17270.1, KXO17271.1, KXO16822.1, KXO16808.1, KXO16809.1, KXO16638.1, KXO16639.1, KXO16640.1, KXO16086.1, KXO16087.1, KXO15597.1, KXO15465.1, KXO15188.1, KXO15189.1, KXO15190.1, KXO15158.1, KXO14956.1
Mixed, incl. Carboxypeptidase-like, regulatory domain superfamily, and RagB/SusD domain: KXO18444.1, KXO18445.1, KXO18447.1, KXO18448.1, KXO18303.1, KXO18304.1, KXO18305.1, KXO18306.1, KXO18307.1, KXO17813.1, KXO17814.1, KXO17815.1, KXO17816.1, KXO17268.1, KXO17269.1, KXO17270.1, KXO17271.1, KXO16822.1, KXO16808.1, KXO16809.1, KXO16638.1, KXO16639.1, KXO16640.1, KXO16086.1, KXO16087.1, KXO15465.1, KXO15188.1, KXO15189.1, KXO15190.1, KXO15158.1
Mixed, incl. Starch binding, and RagB/SusD domain: KXO18444.1, KXO18445.1, KXO18447.1, KXO18448.1, KXO18303.1, KXO18304.1, KXO18305.1, KXO18306.1, KXO18307.1, KXO16086.1, KXO16087.1
Mixed, incl. RagB/SusD domain, and Extracellular space: KXO18444.1, KXO18445.1, KXO18447.1, KXO18448.1, KXO16086.1, KXO16087.1
Starch binding, and LacI-type HTH domain: KXO18303.1, KXO18304.1, KXO18305.1, KXO18306.1, KXO18307.1
Chaperone: clpB, grpE, dnaJ, groL, groS
Mixed, incl. Phosphatase activity, and Rhs repeat-associated core: KXO17268.1, KXO17269.1, KXO17270.1, KXO17271.1, KXO16822.1, KXO16808.1, KXO16809.1, KXO16638.1, KXO16639.1, KXO16640.1, KXO15465.1, KXO15188.1, KXO15189.1, KXO15190.1, KXO15158.1
Mixed, incl. Rhs repeat-associated core, and Protein dephosphorylation: KXO16822.1, KXO15188.1, KXO15189.1, KXO15190.1, KXO15158.1
Mixed, incl. Acid phosphatase activity, and Pectin lyase fold/virulence factor: KXO16808.1, KXO16809.1, KXO16638.1, KXO16639.1, KXO16640.1, KXO15465.1
Transposase DDE domain, and DDE transposase sub-family: KXO18462.1, KXO18396.1, KXO17808.1, KXO15597.1, KXO14956.1
Mixed, incl. TonB-dependent receptor-like, and Transposase activity: KXO15028.1, KXO15029.1, KXO15030.1, KXO15031.1, KXO15033.1, KXO15034.1
